Organism: Ananas comosus
Source: MapMan bin assignment (PLAZA 5.0)

Lipoate synthase (1):
- Aco030422

Lipoyltransferase (2):
- LOC109708375 (putative lipoyltransferase-like protein, chloroplastic)
- LOC109724033 (octanoyltransferase)

MapMan bin: Coenzyme metabolism > lipoic acid biosynthesis
Identifier: 7.15
Parent bin: Coenzyme metabolism
Child terms with annotated genes: Coenzyme metabolism > lipoic acid biosynthesis > lipoate synthase (1); Coenzyme metabolism > lipoic acid biosynthesis > lipoyltransferase (2)
